Transport, extracellular in Clostridiales incertae sedis nov ERR2221388
Subsystem of AGORA2 Clostridiales incertae sedis nov ERR2221388, a genome-scale metabolic model of Clostridiales incertae sedis nov ERR2221388, version 2.01. It holds 80 reactions and 94 genes.

1. 1,2 diacylglycerol transport (extracellular to cytoplasm, n-C18:0)
   1,2-Diacyl-sn-glycerol (dioctadecanoyl, n-C18:0) [extracellular space] => 1,2-Diacyl-sn-glycerol (dioctadecanoyl, n-C18:0) [cytosol]

2. 4-Hydroxybenzoate transport via proton symport
   4-hydroxybenzoate [extracellular space] + H+ [extracellular space] <=> 4-hydroxybenzoate [cytosol] + H+ [cytosol]

3. Acetaldehyde Reversible Transport
   Acetaldehyde [extracellular space] <=> Acetaldehyde [cytosol]

4. L-alanine transport in via proton symport
   L-alanine [extracellular space] + H+ [extracellular space] => L-alanine [cytosol] + H+ [cytosol]
   Genes: Clostridiales_incertae_sedis_nov_ERR2221388.RAST.CDS.2442

5. Alanine-Sodium symporter
   L-alanine [extracellular space] + Sodium [extracellular space] <=> L-alanine [cytosol] + Sodium [cytosol]
   Genes: Clostridiales_incertae_sedis_nov_ERR2221388.RAST.CDS.2442

6. Allatoin transport in via proton symport
   Allantoin [extracellular space] + H+ [extracellular space] <=> Allantoin [cytosol] + H+ [cytosol]
   Genes: Clostridiales_incertae_sedis_nov_ERR2221388.RAST.CDS.2157 or Clostridiales_incertae_sedis_nov_ERR2221388.RAST.CDS.4223

7. S-adenosyl-L-methionine transport in via proton symport
   S-Adenosyl-L-methionine [extracellular space] + H+ [extracellular space] => S-Adenosyl-L-methionine [cytosol] + H+ [cytosol]

8. Transport of (R)-3-hydroxybutanoate [extraorganism-cytosol](passive)
   (R)-3-hydroxybutyrate [extracellular space] <=> (R)-3-hydroxybutyrate [cytosol]
   Genes: Clostridiales_incertae_sedis_nov_ERR2221388.RAST.CDS.2663

9. Biotin transport via ABC system
   ATP [cytosol] + Biotin [extracellular space] + H2O [cytosol] => ADP [cytosol] + Biotin [cytosol] + H+ [cytosol] + phosphate [cytosol]
   Genes: Clostridiales_incertae_sedis_nov_ERR2221388.RAST.CDS.4193 or Clostridiales_incertae_sedis_nov_ERR2221388.RAST.CDS.2421

10. Calcium transport via proton antiport, irreversible
   calcium(2+) [extracellular space] + H+ [cytosol] => calcium(2+) [cytosol] + H+ [extracellular space]
   Genes: Clostridiales_incertae_sedis_nov_ERR2221388.RAST.CDS.3010

11. cadmium transport out via ABC system, EC 3.6.3.3, 3.6.3.46
   ATP [cytosol] + Cadmium [cytosol] + H2O [cytosol] => ADP [cytosol] + Cadmium [extracellular space] + H+ [cytosol] + phosphate [cytosol]
   Genes: Clostridiales_incertae_sedis_nov_ERR2221388.RAST.CDS.4251 or Clostridiales_incertae_sedis_nov_ERR2221388.RAST.CDS.557 or Clostridiales_incertae_sedis_nov_ERR2221388.RAST.CDS.2669 or Clostridiales_incertae_sedis_nov_ERR2221388.RAST.CDS.1880

12. cellobiose transport via PEPPyr PTS
   cellobiose [extracellular space] + Phosphoenolpyruvate [cytosol] => 6-Phospho-beta-D-glucosyl-(1,4)-D-glucose [cytosol] + Pyruvate [cytosol]
   Genes: Clostridiales_incertae_sedis_nov_ERR2221388.RAST.CDS.1694

13. choline transport via proton symport, reversible
   Choline [extracellular space] + H+ [extracellular space] <=> Choline [cytosol] + H+ [cytosol]
   Genes: Clostridiales_incertae_sedis_nov_ERR2221388.RAST.CDS.1448 or Clostridiales_incertae_sedis_nov_ERR2221388.RAST.CDS.2166

14. CO2 Transporter via Diffusion
   CO2 [extracellular space] <=> CO2 [cytosol]

15. chromate transport out via proton antiport
   chromate [cytosol] + H+ [extracellular space] <=> chromate [extracellular space] + H+ [cytosol]
   Genes: Clostridiales_incertae_sedis_nov_ERR2221388.RAST.CDS.1866 or Clostridiales_incertae_sedis_nov_ERR2221388.RAST.CDS.3677 or Clostridiales_incertae_sedis_nov_ERR2221388.RAST.CDS.1867

16. cytosine transport in via proton symport
   cytosine [extracellular space] + H+ [extracellular space] => cytosine [cytosol] + H+ [cytosol]
   Genes: Clostridiales_incertae_sedis_nov_ERR2221388.RAST.CDS.4223 or Clostridiales_incertae_sedis_nov_ERR2221388.RAST.CDS.2157

17. L-cysteine reversible transport via proton symport
   L-cysteine [extracellular space] + H+ [extracellular space] <=> L-cysteine [cytosol] + H+ [cytosol]

18. Cobalt transport via ABC system
   ATP [cytosol] + Co2+ [extracellular space] + H2O [cytosol] => ADP [cytosol] + Co2+ [cytosol] + H+ [cytosol] + phosphate [cytosol]
   Genes: Clostridiales_incertae_sedis_nov_ERR2221388.RAST.CDS.3798 or Clostridiales_incertae_sedis_nov_ERR2221388.RAST.CDS.3797 or Clostridiales_incertae_sedis_nov_ERR2221388.RAST.CDS.3796 or Clostridiales_incertae_sedis_nov_ERR2221388.RAST.CDS.3795

19. D-Alanine Transport via Proton Symport
   D-alanine [extracellular space] + H+ [extracellular space] <=> D-alanine [cytosol] + H+ [cytosol]
   Genes: Clostridiales_incertae_sedis_nov_ERR2221388.RAST.CDS.2442

20. Deoxyribose transport via ABC system
   ATP [cytosol] + 2-deoxy-D-ribose [extracellular space] + H2O [cytosol] => ADP [cytosol] + 2-deoxy-D-ribose [cytosol] + H+ [cytosol] + phosphate [cytosol]
   Genes: Clostridiales_incertae_sedis_nov_ERR2221388.RAST.CDS.1068

21. Ethanolamine transport in via proton symport
   Ethanolamine [extracellular space] + H+ [extracellular space] => Ethanolamine [cytosol] + H+ [cytosol]
   Genes: Clostridiales_incertae_sedis_nov_ERR2221388.RAST.CDS.2859 or Clostridiales_incertae_sedis_nov_ERR2221388.RAST.CDS.2307

22. ethanol reversible transport via proton symport
   Ethanol [extracellular space] + H+ [extracellular space] <=> Ethanol [cytosol] + H+ [cytosol]

23. Transport of Iron (Fe2+)
   Fe2+ [extracellular space] => Fe2+ [cytosol]
   Genes: Clostridiales_incertae_sedis_nov_ERR2221388.RAST.CDS.936 or Clostridiales_incertae_sedis_nov_ERR2221388.RAST.CDS.202 or Clostridiales_incertae_sedis_nov_ERR2221388.RAST.CDS.3067 or Clostridiales_incertae_sedis_nov_ERR2221388.RAST.CDS.2348

24. iron (III) transport via ABC system, EC 3.6.3.30
   ATP [cytosol] + Fe3+ [extracellular space] + H2O [cytosol] => ADP [cytosol] + Fe3+ [cytosol] + H+ [cytosol] + phosphate [cytosol]

25. Folate Transport via Proton Symport
   Folate [extracellular space] + H+ [extracellular space] <=> Folate [cytosol] + H+ [cytosol]

26. fumarate reversible transport via symport
   Fumarate [extracellular space] + H+ [extracellular space] <=> Fumarate [cytosol] + H+ [cytosol]
   Genes: Clostridiales_incertae_sedis_nov_ERR2221388.RAST.CDS.1101 or Clostridiales_incertae_sedis_nov_ERR2221388.RAST.CDS.545

27. L-glutamine transport via ABC system, EC 3.6.3.21
   ATP [cytosol] + L-glutamine [extracellular space] + H2O [cytosol] => ADP [cytosol] + L-glutamine [cytosol] + H+ [cytosol] + phosphate [cytosol]
   Genes: Clostridiales_incertae_sedis_nov_ERR2221388.RAST.CDS.640

28. Glycine betaine transport via ABC system
   ATP [cytosol] + glycine betaine [extracellular space] + H2O [cytosol] => ADP [cytosol] + glycine betaine [cytosol] + H+ [cytosol] + phosphate [cytosol]
   Genes: Clostridiales_incertae_sedis_nov_ERR2221388.RAST.CDS.891

29. sn-Glycerol 3-phosphate transport via ABC system, EC 3.6.3.20
   ATP [cytosol] + Glycerol 3-phosphate [extracellular space] + H2O [cytosol] => ADP [cytosol] + Glycerol 3-phosphate [cytosol] + H+ [cytosol] + phosphate [cytosol]
   Genes: Clostridiales_incertae_sedis_nov_ERR2221388.RAST.CDS.1363

30. Gly-Cys ABC transporter
   ATP [cytosol] + Gly-Cys [extracellular space] + H2O [cytosol] => ADP [cytosol] + Gly-Cys [cytosol] + H+ [cytosol] + phosphate [cytosol]
   Genes: Clostridiales_incertae_sedis_nov_ERR2221388.RAST.CDS.1900

31. glutathione transport
   Reduced glutathione [extracellular space] => Reduced glutathione [cytosol]

32. H2O Transport via Diffusion
   H2O [extracellular space] <=> H2O [cytosol]

33. Heme transport via ABC system, EC 3.6.3.41
   ATP [cytosol] + H2O [cytosol] + Protoheme [extracellular space] => ADP [cytosol] + H+ [cytosol] + Protoheme [cytosol] + phosphate [cytosol]

34. Mercury (Hg+2) ABC transporter
   ATP [cytosol] + H2O [cytosol] + Hg2+ [cytosol] => ADP [cytosol] + H+ [cytosol] + Hg2+ [extracellular space] + phosphate [cytosol]
   Genes: Clostridiales_incertae_sedis_nov_ERR2221388.RAST.CDS.557 or Clostridiales_incertae_sedis_nov_ERR2221388.RAST.CDS.4251 or Clostridiales_incertae_sedis_nov_ERR2221388.RAST.CDS.2669 or Clostridiales_incertae_sedis_nov_ERR2221388.RAST.CDS.1880

35. L-isoleucine transport via ABC system
   ATP [cytosol] + H2O [cytosol] + L-isoleucine [extracellular space] => ADP [cytosol] + H+ [cytosol] + L-isoleucine [cytosol] + phosphate [cytosol]
   Genes: Clostridiales_incertae_sedis_nov_ERR2221388.RAST.CDS.2814 or Clostridiales_incertae_sedis_nov_ERR2221388.RAST.CDS.713

36. Potassium ABC transporter, EC 3.6.3.10, 3.6.3.12
   ATP [cytosol] + H2O [cytosol] + potassium [extracellular space] => ADP [cytosol] + H+ [cytosol] + potassium [cytosol] + phosphate [cytosol]
   Genes: Clostridiales_incertae_sedis_nov_ERR2221388.RAST.CDS.468 or Clostridiales_incertae_sedis_nov_ERR2221388.RAST.CDS.466 or Clostridiales_incertae_sedis_nov_ERR2221388.RAST.CDS.467

37. potassium transport via uniport reversible (facilitated diffusion)
   potassium [extracellular space] <=> potassium [cytosol]

38. Zinc transport out via antiport
   H+ [extracellular space] + potassium [extracellular space] + Zinc [cytosol] <=> H+ [cytosol] + potassium [cytosol] + Zinc [extracellular space]

39. potassium irreversible transport  via proton symport
   H+ [extracellular space] + potassium [extracellular space] => H+ [cytosol] + potassium [cytosol]
   Genes: (Clostridiales_incertae_sedis_nov_ERR2221388.RAST.CDS.4272 or Clostridiales_incertae_sedis_nov_ERR2221388.RAST.CDS.4271) or Clostridiales_incertae_sedis_nov_ERR2221388.RAST.CDS.4273

40. L-leucine transport via ABC system
   ATP [cytosol] + H2O [cytosol] + L-leucine [extracellular space] => ADP [cytosol] + H+ [cytosol] + L-leucine [cytosol] + phosphate [cytosol]
   Genes: Clostridiales_incertae_sedis_nov_ERR2221388.RAST.CDS.2814 or Clostridiales_incertae_sedis_nov_ERR2221388.RAST.CDS.713

41. L-Lactate Reversible Transport via Proton Symport
   H+ [extracellular space] + L-lactate [extracellular space] <=> H+ [cytosol] + L-lactate [cytosol]
   Genes: Clostridiales_incertae_sedis_nov_ERR2221388.RAST.CDS.2296

42. magnesium transport via ABC system, EC 3.6.3.2
   ATP [cytosol] + H2O [cytosol] + magnesium [extracellular space] => ADP [cytosol] + H+ [cytosol] + magnesium [cytosol] + phosphate [cytosol]

43. manganese transport in via proton symport
   H+ [extracellular space] + Mn2+ [extracellular space] => H+ [cytosol] + Mn2+ [cytosol]

44. molybdate transport via ABC system, EC 3.6.3.29
   ATP [cytosol] + H2O [cytosol] + Molybdate [extracellular space] => ADP [cytosol] + H+ [cytosol] + Molybdate [cytosol] + phosphate [cytosol]
   Genes: Clostridiales_incertae_sedis_nov_ERR2221388.RAST.CDS.4228

45. Sodium Proton Antiporter (H:Na Is 1:1)
   H+ [extracellular space] + Sodium [cytosol] <=> H+ [cytosol] + Sodium [extracellular space]
   Genes: Clostridiales_incertae_sedis_nov_ERR2221388.RAST.CDS.808 or Clostridiales_incertae_sedis_nov_ERR2221388.RAST.CDS.3741 or Clostridiales_incertae_sedis_nov_ERR2221388.RAST.CDS.3512 or Clostridiales_incertae_sedis_nov_ERR2221388.RAST.CDS.4195 or Clostridiales_incertae_sedis_nov_ERR2221388.RAST.CDS.565 or Clostridiales_incertae_sedis_nov_ERR2221388.RAST.CDS.1424 or Clostridiales_incertae_sedis_nov_ERR2221388.RAST.CDS.917 or Clostridiales_incertae_sedis_nov_ERR2221388.RAST.CDS.173 or Clostridiales_incertae_sedis_nov_ERR2221388.RAST.CDS.2891 or Clostridiales_incertae_sedis_nov_ERR2221388.RAST.CDS.173 or (Clostridiales_incertae_sedis_nov_ERR2221388.RAST.CDS.2486 and (Clostridiales_incertae_sedis_nov_ERR2221388.RAST.CDS.1438 or Clostridiales_incertae_sedis_nov_ERR2221388.RAST.CDS.3332)) or (Clostridiales_incertae_sedis_nov_ERR2221388.RAST.CDS.1438 or Clostridiales_incertae_sedis_nov_ERR2221388.RAST.CDS.3332)

46. Transport of Ammonium ion, EC 3.2.1.18
   Ammonium [extracellular space] <=> Ammonium [cytosol]

47. O2 transport in via diffusion
   O2 [extracellular space] => O2 [cytosol]

48. Lead (Pb+2) ABC transporter
   ATP [cytosol] + H2O [cytosol] + Lead [cytosol] => ADP [cytosol] + H+ [cytosol] + Lead [extracellular space] + phosphate [cytosol]
   Genes: Clostridiales_incertae_sedis_nov_ERR2221388.RAST.CDS.557 or Clostridiales_incertae_sedis_nov_ERR2221388.RAST.CDS.4251 or Clostridiales_incertae_sedis_nov_ERR2221388.RAST.CDS.2669 or Clostridiales_incertae_sedis_nov_ERR2221388.RAST.CDS.1880

49. L-phenylalanine reversible transport via proton symport
   H+ [extracellular space] + L-phenylalanine [extracellular space] <=> H+ [cytosol] + L-phenylalanine [cytosol]

50. phosphate transport via ABC system, EC 3.6.3.27
   ATP [cytosol] + H2O [cytosol] + phosphate [extracellular space] => ADP [cytosol] + H+ [cytosol] + 2 phosphate [cytosol]
   Genes: Clostridiales_incertae_sedis_nov_ERR2221388.RAST.CDS.1790 or Clostridiales_incertae_sedis_nov_ERR2221388.RAST.CDS.1793 or Clostridiales_incertae_sedis_nov_ERR2221388.RAST.CDS.4137 or (Clostridiales_incertae_sedis_nov_ERR2221388.RAST.CDS.2091 or Clostridiales_incertae_sedis_nov_ERR2221388.RAST.CDS.1788 or Clostridiales_incertae_sedis_nov_ERR2221388.RAST.CDS.4396 or Clostridiales_incertae_sedis_nov_ERR2221388.RAST.CDS.2458 or Clostridiales_incertae_sedis_nov_ERR2221388.RAST.CDS.3073 or Clostridiales_incertae_sedis_nov_ERR2221388.RAST.CDS.2460 or Clostridiales_incertae_sedis_nov_ERR2221388.RAST.CDS.2836 or Clostridiales_incertae_sedis_nov_ERR2221388.RAST.CDS.3059 or Clostridiales_incertae_sedis_nov_ERR2221388.RAST.CDS.4339 or Clostridiales_incertae_sedis_nov_ERR2221388.RAST.CDS.4150) or Clostridiales_incertae_sedis_nov_ERR2221388.RAST.CDS.1792 or Clostridiales_incertae_sedis_nov_ERR2221388.RAST.CDS.1791

51. PIt6b irreversible
   H+ [extracellular space] + phosphate [extracellular space] => H+ [cytosol] + phosphate [cytosol]
   Genes: Clostridiales_incertae_sedis_nov_ERR2221388.RAST.CDS.4130

52. PIt7ir
   3 Sodium [extracellular space] + phosphate [extracellular space] => 3 Sodium [cytosol] + phosphate [cytosol]
   Genes: Clostridiales_incertae_sedis_nov_ERR2221388.RAST.CDS.3304

53. Pantothenate reversible transport via proton symport
   H+ [extracellular space] + (R)-Pantothenate [extracellular space] <=> H+ [cytosol] + (R)-Pantothenate [cytosol]

54. Diphosphate export via proton symport
   H+ [cytosol] + Diphosphate [cytosol] => H+ [extracellular space] + Diphosphate [extracellular space]
   Genes: Clostridiales_incertae_sedis_nov_ERR2221388.RAST.CDS.4130

55. L-proline transport via ABC system
   ATP [cytosol] + H2O [cytosol] + L-proline [extracellular space] => ADP [cytosol] + H+ [cytosol] + phosphate [cytosol] + L-proline [cytosol]
   Genes: Clostridiales_incertae_sedis_nov_ERR2221388.RAST.CDS.891

56. Na+/Proline-L Symporter
   Sodium [extracellular space] + L-proline [extracellular space] => Sodium [cytosol] + L-proline [cytosol]
   Genes: (Clostridiales_incertae_sedis_nov_ERR2221388.RAST.CDS.1388 or Clostridiales_incertae_sedis_nov_ERR2221388.RAST.CDS.1842) or Clostridiales_incertae_sedis_nov_ERR2221388.RAST.CDS.1344

57. putrescine transport in via proton symport
   H+ [extracellular space] + Putrescine [extracellular space] => H+ [cytosol] + Putrescine [cytosol]
   Genes: Clostridiales_incertae_sedis_nov_ERR2221388.RAST.CDS.459 or Clostridiales_incertae_sedis_nov_ERR2221388.RAST.CDS.481 or Clostridiales_incertae_sedis_nov_ERR2221388.RAST.CDS.4403 or Clostridiales_incertae_sedis_nov_ERR2221388.RAST.CDS.1279 or Clostridiales_incertae_sedis_nov_ERR2221388.RAST.CDS.3426

58. Transport of Pyridoxal
   Pyridoxal [extracellular space] <=> Pyridoxal [cytosol]

59. riboflavin transport in via proton symport reversible
   H+ [extracellular space] + Riboflavin [extracellular space] <=> H+ [cytosol] + Riboflavin [cytosol]
   Genes: Clostridiales_incertae_sedis_nov_ERR2221388.RAST.CDS.2805

60. L-serine reversible transport via proton symport
   H+ [extracellular space] + L-serine [extracellular space] <=> H+ [cytosol] + L-serine [cytosol]

61. sulfate transport in via proton symport
   H+ [extracellular space] + sulfate [extracellular space] <=> H+ [cytosol] + sulfate [cytosol]
   Genes: Clostridiales_incertae_sedis_nov_ERR2221388.RAST.CDS.1380

62. spermidine transport via ABC system, EC 3.6.3.31
   ATP [cytosol] + H2O [cytosol] + Spermidine [extracellular space] => ADP [cytosol] + H+ [cytosol] + phosphate [cytosol] + Spermidine [cytosol]

63. succinate transport via proton symport
   H+ [extracellular space] + Succinate [extracellular space] <=> H+ [cytosol] + Succinate [cytosol]

64. Thiamine Transport in via Proton Antiport
   H+ [cytosol] + Thiamin [extracellular space] <=> H+ [extracellular space] + Thiamin [cytosol]
   Genes: Clostridiales_incertae_sedis_nov_ERR2221388.RAST.CDS.4223 or Clostridiales_incertae_sedis_nov_ERR2221388.RAST.CDS.2157

65. L-threonine reversible transport via proton symport
   H+ [extracellular space] + L-threonine [extracellular space] <=> H+ [cytosol] + L-threonine [cytosol]

66. L-tryptophan reversible transport via proton symport
   H+ [extracellular space] + L-tryptophan [extracellular space] <=> H+ [cytosol] + L-tryptophan [cytosol]

67. uracil transport in via proton symport
   H+ [extracellular space] + uracil [extracellular space] => H+ [cytosol] + uracil [cytosol]
   Genes: Clostridiales_incertae_sedis_nov_ERR2221388.RAST.CDS.4223 or Clostridiales_incertae_sedis_nov_ERR2221388.RAST.CDS.2157

68. L-valine transport via ABC system
   ATP [cytosol] + H2O [cytosol] + L-valine [extracellular space] => ADP [cytosol] + H+ [cytosol] + phosphate [cytosol] + L-valine [cytosol]
   Genes: Clostridiales_incertae_sedis_nov_ERR2221388.RAST.CDS.2814 or Clostridiales_incertae_sedis_nov_ERR2221388.RAST.CDS.713

69. xanthine transport in via proton symport
   H+ [extracellular space] + Xanthine [extracellular space] => H+ [cytosol] + Xanthine [cytosol]
   Genes: Clostridiales_incertae_sedis_nov_ERR2221388.RAST.CDS.1407

70. Y+Lat2 Utilized Transport
   L-arginine [extracellular space] + Ornithine [cytosol] <=> L-arginine [cytosol] + Ornithine [extracellular space]
   Genes: Clostridiales_incertae_sedis_nov_ERR2221388.RAST.CDS.4393 or Clostridiales_incertae_sedis_nov_ERR2221388.RAST.CDS.218 or Clostridiales_incertae_sedis_nov_ERR2221388.RAST.CDS.3251 or Clostridiales_incertae_sedis_nov_ERR2221388.RAST.CDS.1808

71. Major Facilitator(MFS) TCDB:2.A.1.14.6
   Chloride [extracellular space] <=> Chloride [cytosol]
   Genes: Clostridiales_incertae_sedis_nov_ERR2221388.RAST.CDS.3568 or Clostridiales_incertae_sedis_nov_ERR2221388.RAST.CDS.3568

72. Copper transport via ABC system, EC 3.6.3.4
   ATP [cytosol] + Cu2+ [extracellular space] + H2O [cytosol] => ADP [cytosol] + Cu2+ [cytosol] + H+ [cytosol] + phosphate [cytosol]
   Genes: Clostridiales_incertae_sedis_nov_ERR2221388.RAST.CDS.557 or Clostridiales_incertae_sedis_nov_ERR2221388.RAST.CDS.4251 or Clostridiales_incertae_sedis_nov_ERR2221388.RAST.CDS.1880 or Clostridiales_incertae_sedis_nov_ERR2221388.RAST.CDS.2669

73. Copper export via ATPase, EC 3.6.3, 3.6.3.4
   ATP [cytosol] + Cu2+ [cytosol] + H2O [cytosol] => ADP [cytosol] + Cu2+ [extracellular space] + H+ [cytosol] + phosphate [cytosol]
   Genes: Clostridiales_incertae_sedis_nov_ERR2221388.RAST.CDS.1880 or Clostridiales_incertae_sedis_nov_ERR2221388.RAST.CDS.2669 or Clostridiales_incertae_sedis_nov_ERR2221388.RAST.CDS.557 or Clostridiales_incertae_sedis_nov_ERR2221388.RAST.CDS.4251

74. formate transport in via proton symport
   Formate [extracellular space] + H+ [extracellular space] <=> Formate [cytosol] + H+ [cytosol]
   Genes: Clostridiales_incertae_sedis_nov_ERR2221388.RAST.CDS.4106

75. OxalateFormate antiporter
   Formate [cytosol] + oxalate(2-) [extracellular space] <=> Formate [extracellular space] + oxalate(2-) [cytosol]
   Genes: Clostridiales_incertae_sedis_nov_ERR2221388.RAST.CDS.2500

76. Oxalate secretion by diffusion
   oxalate(2-) [cytosol] => oxalate(2-) [extracellular space]

77. L-lysine reversible transport via proton symport
   H+ [extracellular space] + L-lysine [extracellular space] <=> H+ [cytosol] + L-lysine [cytosol]
   Genes: Clostridiales_incertae_sedis_nov_ERR2221388.RAST.CDS.1246 or Clostridiales_incertae_sedis_nov_ERR2221388.RAST.CDS.1427

78. L-lysine transport out via proton antiport (cytoplasm to extracellular)
   H+ [extracellular space] + L-lysine [cytosol] => H+ [cytosol] + L-lysine [extracellular space]
   Genes: Clostridiales_incertae_sedis_nov_ERR2221388.RAST.CDS.1314

79. D-ribose transport out via ABC system
   ATP [cytosol] + H2O [cytosol] + D-ribose [cytosol] => ADP [cytosol] + H+ [cytosol] + phosphate [cytosol] + D-ribose [extracellular space]
   Genes: Clostridiales_incertae_sedis_nov_ERR2221388.RAST.CDS.1068

80. D-ribose transport via ABC system, EC 3.6.3.17
   ATP [cytosol] + H2O [cytosol] + D-ribose [extracellular space] => ADP [cytosol] + H+ [cytosol] + phosphate [cytosol] + D-ribose [cytosol]
   Genes: Clostridiales_incertae_sedis_nov_ERR2221388.RAST.CDS.1068